Secondary metabolism > phenolics > coumarin biosynthesis
Sorghum bicolor, MapMan bin assignment (PLAZA 5.0)

Identifier: 9.2.3
Parent bin: Secondary metabolism > phenolics
Child terms with annotated genes: Secondary metabolism > phenolics > coumarin biosynthesis > coumarin synthase (COSY) (1)

Secondary metabolism > phenolics > coumarin biosynthesis > coumarin synthase (COSY) (1):
LOC8069169
